L-serine biosynthesis in Campylobacter lari RM2100

Class: Amino-acid biosynthesis. Proteins placed by automatic annotation (unreviewed entries).

Sub-pathway: L-serine from 3-phospho-D-glycerate
Step 1 of 3: phosphoglycerate dehydrogenase (EC 1.1.1.95); 2-oxoglutarate reductase (EC 1.1.1.399). Genes: serA (Cla_1188, B9KD71)
  (2R)-3-phosphoglycerate + NAD(+) = 3-phosphooxypyruvate + NADH + H(+) [RHEA:12641]
  (R)-2-hydroxyglutarate + NAD(+) = 2-oxoglutarate + NADH + H(+) [RHEA:49612]
Step 2 of 3: phosphoserine transaminase (EC 2.6.1.52). Genes: serC (Cla_1349, B9KDM6)
  O-phospho-L-serine + 2-oxoglutarate = 3-phosphooxypyruvate + L-glutamate [RHEA:14329]
  4-(phosphooxy)-L-threonine + 2-oxoglutarate = (R)-3-hydroxy-2-oxo-4-phosphooxybutanoate + L-glutamate [RHEA:16573]
Step 3 of 3: phosphoserine phosphatase (EC 3.1.3.3). Genes: serB (Cla_1366, B9KDP3)
  O-phospho-L-serine + H2O = L-serine + phosphate [RHEA:21208]
  O-phospho-D-serine + H2O = D-serine + phosphate [RHEA:24873]
